Oxidative phosphorylation - Halomicronema hongdechloris
KEGG pathway hhg00190
Organism: Halomicronema hongdechloris (Prokaryotes > Bacteria > Cyanobacteriota > Halomicronema)
Derived from the reference map by orthology, which does not show that the pathway is active here.
Only part of this genome's gene assignments is listed here.
Class: Metabolism > Energy metabolism

## Reactions
  Succinate + Quinone => Fumarate + Hydroquinone. Quinone + Succinate <=> Hydroquinone + Fumarate (R02164, EC 1.3.5.1). Catalysed by succinate dehydrogenase flavoprotein subunit: sdhA (XM38_009300); succinate dehydrogenase iron-sulfur subunit: sdhB (XM38_042750); succinate dehydrogenase cytochrome b subunit: sdhC (XM38_009310).
  Ubiquinone + NADH + H+ => Ubiquinol + NAD+. Ubiquinone + NADH + H+ + 4 H+ <=> Ubiquinol + NAD+ + 4 H+ (R11945, EC 7.1.1.2). Catalysed by NAD(P)H-quinone oxidoreductase subunit 1: ndhA (XM38_009540); NAD(P)H-quinone oxidoreductase subunit 2: ndhN_1 (XM38_035260); NAD(P)H-quinone oxidoreductase subunit 3: ndhC (XM38_031910); NAD(P)H-quinone oxidoreductase subunit 4: ndhD_1 (XM38_016450), ndhD_2 (XM38_045110), ndhD_3 (XM38_050760); NAD(P)H-quinone oxidoreductase subunit 4L: ndhE (XM38_009570); NAD(P)H-quinone oxidoreductase subunit 5: ndhF_1 (XM38_016460), ndhF_2 (XM38_045100), ndhF_3 (XM38_050750); NAD(P)H-quinone oxidoreductase subunit 6: ndhG (XM38_009560); NAD(P)H-quinone oxidoreductase subunit H: ndhH (XM38_031730); NAD(P)H-quinone oxidoreductase subunit I: ndhI (XM38_009550); NAD(P)H-quinone oxidoreductase subunit J: ndhJ (XM38_031890); NAD(P)H-quinone oxidoreductase subunit K: ndhK (XM38_031900); NAD(P)H-quinone oxidoreductase subunit L: ndhL (XM38_030000); NAD(P)H-quinone oxidoreductase subunit M: ndhM (XM38_041540); NAD(P)H-quinone oxidoreductase subunit N: ndhN_2 (XM38_052930).

## Other genes on the map
  appC_2 (XM38_051950): cytochrome bd ubiquinol oxidase subunit I [K00425; EC 7.1.1.7]
  cydB (XM38_051940): cytochrome bd ubiquinol oxidase subunit II [K00426; EC 7.1.1.7]
  ppk (XM38_002820): polyphosphate kinase [K00937; EC 2.7.4.1]
  ppa (XM38_024190): inorganic pyrophosphatase [K01507; EC 3.6.1.1]
  atpB1 (XM38_033030): F-type H+-transporting ATPase subunit a [K02108]
  atpF_1 (XM38_033000): F-type H+-transporting ATPase subunit b [K02109]
  atpF_2 (XM38_033010): F-type H+-transporting ATPase subunit b [K02109]
  atpH_2 (XM38_033020): F-type H+-transporting ATPase subunit c [K02110]
  atpA (XM38_032980): F-type H+/Na+-transporting ATPase subunit alpha [K02111; EC 7.1.2.2, 7.2.2.1]
  atpD (XM38_043620): F-type H+/Na+-transporting ATPase subunit beta [K02112; EC 7.1.2.2, 7.2.2.1]
  atpH_1 (XM38_032990): F-type H+-transporting ATPase subunit delta [K02113]
  atpC (XM38_043610): F-type H+-transporting ATPase subunit epsilon [K02114]
  atpG (XM38_032970): F-type H+-transporting ATPase subunit gamma [K02115]
  plqA_1 (XM38_016180): heme o synthase [K02257; EC 2.5.1.141]
  ctaA (XM38_016170): heme a synthase [K02259; EC 1.17.99.9]
  ctaD (XM38_048550): cytochrome c oxidase subunit I [K02274; EC 7.1.1.9]
  ctaC (XM38_048540): cytochrome c oxidase subunit II [K02275; EC 7.1.1.9]
  ctaE (XM38_048560): cytochrome c oxidase subunit III [K02276; EC 7.1.1.9]

## Modules complete in this genome
  NAD(P)H:quinone oxidoreductase, chloroplasts and cyanobacteria (M00145)
  Cytochrome c oxidase, prokaryotes (M00155)
  F-type ATPase, prokaryotes and chloroplasts (M00157)
